IMP biosynthesis via de novo pathway in Goekera deserti

Class: Purine metabolism. Proteins placed by automatic annotation (unreviewed entries).

Sub-pathway: IMP from 5-formamido-1-(5-phospho-D-ribosyl)imidazole-4-carboxamide
Step 1 of 1: IMP cyclohydrolase (EC 3.5.4.10); phosphoribosylaminoimidazolecarboxamide formyltransferase (EC 2.1.2.3). Genes: purH (G1H19_01505, A0A7K3W8A3)
  IMP + H2O = 5-formamido-1-(5-phospho-D-ribosyl)imidazole-4-carboxamide [RHEA:18445]
  (6R)-10-formyltetrahydrofolate + 5-amino-1-(5-phospho-beta-D-ribosyl)imidazole-4-carboxamide = 5-formamido-1-(5-phospho-D-ribosyl)imidazole-4-carboxamide + (6S)-5,6,7,8-tetrahydrofolate [RHEA:22192]

Sub-pathway: N(1)-(5-phospho-D-ribosyl)glycinamide from 5-phospho-alpha-D-ribose 1-diphosphate
Step 1 of 2: amidophosphoribosyltransferase (EC 2.4.2.14). Genes: purF (G1H19_03135, A0A7K3W964)
  5-phospho-beta-D-ribosylamine + L-glutamate + diphosphate = 5-phospho-alpha-D-ribose 1-diphosphate + L-glutamine + H2O [RHEA:14905]
Step 2 of 2: phosphoribosylamine--glycine ligase (EC 6.3.4.13). Genes: purD (G1H19_03225, A0A7K3W9K9)
  5-phospho-beta-D-ribosylamine + glycine + ATP = N(1)-(5-phospho-beta-D-ribosyl)glycinamide + ADP + phosphate + H(+) [RHEA:17453]

Sub-pathway: N(2)-formyl-N(1)-(5-phospho-D-ribosyl)glycinamide from N(1)-(5-phospho-D-ribosyl)glycinamide (10-formyl THF route)
Step 1 of 1: phosphoribosylglycinamide formyltransferase 1 (EC 2.1.2.2). Genes: purN (G1H19_01510, A0A7K3WAZ1)
  N(1)-(5-phospho-beta-D-ribosyl)glycinamide + (6R)-10-formyltetrahydrofolate = N(2)-formyl-N(1)-(5-phospho-beta-D-ribosyl)glycinamide + (6S)-5,6,7,8-tetrahydrofolate + H(+) [RHEA:15053]

Sub-pathway: N(2)-formyl-N(1)-(5-phospho-D-ribosyl)glycinamide from N(1)-(5-phospho-D-ribosyl)glycinamide (formate route)
Step 1 of 1: phosphoribosylglycinamide formyltransferase 2 (EC 6.3.1.21). Genes: purT (G1H19_08040, A0A7K3WBV6)
  N(1)-(5-phospho-beta-D-ribosyl)glycinamide + formate + ATP = N(2)-formyl-N(1)-(5-phospho-beta-D-ribosyl)glycinamide + ADP + phosphate + H(+) [RHEA:24829]

Sub-pathway: 5-amino-1-(5-phospho-D-ribosyl)imidazole from N(2)-formyl-N(1)-(5-phospho-D-ribosyl)glycinamide
Step 1 of 2: phosphoribosylformylglycinamidine synthase (EC 6.3.5.3). Genes: purL (G1H19_03185, A0A7K3W975), purS (G1H19_03195, A0A7K3WB20)
  N(2)-formyl-N(1)-(5-phospho-beta-D-ribosyl)glycinamide + L-glutamine + ATP + H2O = 2-formamido-N(1)-(5-O-phospho-beta-D-ribosyl)acetamidine + L-glutamate + ADP + phosphate + H(+) [RHEA:17129]
Step 1 of 2: phosphoribosylformylglycinamidine synthase (EC 6.3.5.3); glutaminase (EC 3.5.1.2). Genes: purQ (G1H19_03190, A0A7K3WAI2)
  N(2)-formyl-N(1)-(5-phospho-beta-D-ribosyl)glycinamide + L-glutamine + ATP + H2O = 2-formamido-N(1)-(5-O-phospho-beta-D-ribosyl)acetamidine + L-glutamate + ADP + phosphate + H(+) [RHEA:17129]
  L-glutamine + H2O = L-glutamate + NH4(+) [RHEA:15889]
Step 2 of 2: phosphoribosylformylglycinamidine cyclo-ligase (EC 6.3.3.1). Genes: purM (G1H19_03130, A0A7K3W9I9)
  2-formamido-N(1)-(5-O-phospho-beta-D-ribosyl)acetamidine + ATP = 5-amino-1-(5-phospho-beta-D-ribosyl)imidazole + ADP + phosphate + H(+) [RHEA:23032]

Sub-pathway: 5-amino-1-(5-phospho-D-ribosyl)imidazole-4-carboxylate from 5-amino-1-(5-phospho-D-ribosyl)imidazole (N5-CAIR route)
Step 1 of 2: 5-(carboxyamino)imidazole ribonucleotide synthase (EC 6.3.4.18). Genes: purK (G1H19_01185, A0A7K3W838)
  5-amino-1-(5-phospho-beta-D-ribosyl)imidazole + hydrogencarbonate + ATP = 5-carboxyamino-1-(5-phospho-D-ribosyl)imidazole + ADP + phosphate + 2 H(+) [RHEA:19317]
Step 2 of 2: 5-(carboxyamino)imidazole ribonucleotide mutase (EC 5.4.99.18). Genes: purE (G1H19_01180, A0A7K3W8A2)
  5-carboxyamino-1-(5-phospho-D-ribosyl)imidazole + H(+) = 5-amino-1-(5-phospho-D-ribosyl)imidazole-4-carboxylate [RHEA:13193]

Sub-pathway: 5-amino-1-(5-phospho-D-ribosyl)imidazole-4-carboxamide from 5-amino-1-(5-phospho-D-ribosyl)imidazole-4-carboxylate
Step 1 of 2: phosphoribosylaminoimidazolesuccinocarboxamide synthase (EC 6.3.2.6). Genes: purC (G1H19_03210, A0A7K3WBW5)
  5-amino-1-(5-phospho-D-ribosyl)imidazole-4-carboxylate + L-aspartate + ATP = (2S)-2-[5-amino-1-(5-phospho-beta-D-ribosyl)imidazole-4-carboxamido]succinate + ADP + phosphate + 2 H(+) [RHEA:22628]
Step 2 of 2: adenylosuccinate lyase (EC 4.3.2.2). Genes: G1H19_03215 (A0A7K3W9J3)
  N(6)-(1,2-dicarboxyethyl)-AMP = fumarate + AMP [RHEA:16853]
  (2S)-2-[5-amino-1-(5-phospho-beta-D-ribosyl)imidazole-4-carboxamido]succinate = 5-amino-1-(5-phospho-beta-D-ribosyl)imidazole-4-carboxamide + fumarate [RHEA:23920]

Sub-pathway: formate from 10-formyl-5,6,7,8-tetrahydrofolate
Step 1 of 1: formyltetrahydrofolate deformylase (EC 3.5.1.10). Genes: purU (G1H19_09675, A0A7K3WED8)
  (6R)-10-formyltetrahydrofolate + H2O = (6S)-5,6,7,8-tetrahydrofolate + formate + H(+) [RHEA:19833]
